Clusters of the STRING functional association network
Organism: Fusarium kuroshium

Phosphopantetheine attachment site, and Cytochrome P450, E-class, group I: CDV36_016523 (AMP-binding domain-containing protein); CDV36_011879 (Uncharacterized protein); CDV36_007843 (Uncharacterized protein); CDV36_007039 (Uncharacterized protein); CDV36_003324 (Uncharacterized protein); CDV36_002849 (Uncharacterized protein)
Carboxymuconolactone decarboxylase-like, and Cytochrome P450: CDV36_016003 (Uncharacterized protein); CDV36_015565 (Uncharacterized protein); CDV36_014708 (CMD domain-containing protein); CDV36_013623 (Uncharacterized protein); CDV36_013107 (Zn(2)-C6 fungal-type domain-containing protein); CDV36_013085 (Uncharacterized protein); CDV36_012952 (Uncharacterized protein); CDV36_011654 (Uncharacterized protein); CDV36_010988 (Uncharacterized protein); CDV36_005693 (Uncharacterized protein); CDV36_005112 (Uncharacterized protein); CDV36_004775 (Uncharacterized protein); CDV36_004245 (Carrier domain-containing protein); CDV36_003540 (Uncharacterized protein); CDV36_002786 (Uncharacterized protein); CDV36_001980 (AMP-binding domain-containing protein); CDV36_000855 (Uncharacterized protein); CDV36_000097 (CMD domain-containing protein)
Mostly uncharacterized, incl. Cytochrome P450, E-class, CYP52, fungi, and Aflatoxin biosynthetic process: CDV36_016003 (Uncharacterized protein); CDV36_013623 (Uncharacterized protein); CDV36_013107 (Zn(2)-C6 fungal-type domain-containing protein); CDV36_012952 (Uncharacterized protein); CDV36_011654 (Uncharacterized protein); CDV36_010988 (Uncharacterized protein); CDV36_005693 (Uncharacterized protein); CDV36_004775 (Uncharacterized protein); CDV36_003540 (Uncharacterized protein); CDV36_002786 (Uncharacterized protein); CDV36_001980 (AMP-binding domain-containing protein)
Mixed, incl. Cytochrome P450, E-class, CYP52, fungi, and Aflatoxin biosynthetic process: CDV36_016003 (Uncharacterized protein); CDV36_013107 (Zn(2)-C6 fungal-type domain-containing protein); CDV36_004775 (Uncharacterized protein); CDV36_003540 (Uncharacterized protein); CDV36_002786 (Uncharacterized protein); CDV36_001980 (AMP-binding domain-containing protein)
AMP-binding enzyme C-terminal domain, and Cytochrome P450, E-class, group IV: CDV36_013623 (Uncharacterized protein); CDV36_012952 (Uncharacterized protein); CDV36_011654 (Uncharacterized protein); CDV36_010988 (Uncharacterized protein); CDV36_005693 (Uncharacterized protein)
Mixed, incl. Carboxymuconolactone decarboxylase-like, and Choline/Carnitine o-acyltransferase: CDV36_014708 (CMD domain-containing protein); CDV36_013085 (Uncharacterized protein); CDV36_005112 (Uncharacterized protein); CDV36_004245 (Carrier domain-containing protein); CDV36_000855 (Uncharacterized protein); CDV36_000097 (CMD domain-containing protein)
Mixed, incl. Cytochrome P450, E-class, CYP52, fungi, and Beta-ketoacyl synthase: CDV36_008555 (Carrier domain-containing protein); CDV36_007821 (Uncharacterized protein); CDV36_005942 (Condensation domain-containing protein); CDV36_003325 (Uncharacterized protein); CDV36_003522 (Uncharacterized protein); CDV36_003301 (Uncharacterized protein)
Phosphopantetheine binding, and Cytochrome P450, E-class, group I: CDV36_016078 (Benzoate 4-monooxygenase); CDV36_014805 (Uncharacterized protein); CDV36_013665 (Uncharacterized protein); CDV36_012037 (Uncharacterized protein); CDV36_011034 (Zn(2)-C6 fungal-type domain-containing protein); CDV36_010432 (Uncharacterized protein); CDV36_008600 (Uncharacterized protein); CDV36_008497 (Uncharacterized protein); CDV36_007657 (Uncharacterized protein); CDV36_007299 (Uncharacterized protein); CDV36_006969 (Uncharacterized protein); CDV36_005149 (Uncharacterized protein); CDV36_003263 (Benzoate 4-monooxygenase); CDV36_002920 (Uncharacterized protein); CDV36_001072 (Uncharacterized protein); CDV36_000455 (Uncharacterized protein); CDV36_000061 (Uncharacterized protein)
Mixed, incl. Male sterility protein, and Phosphopantetheine binding: CDV36_016078 (Benzoate 4-monooxygenase); CDV36_014805 (Uncharacterized protein); CDV36_011034 (Zn(2)-C6 fungal-type domain-containing protein); CDV36_008497 (Uncharacterized protein); CDV36_006969 (Uncharacterized protein); CDV36_005149 (Uncharacterized protein); CDV36_001072 (Uncharacterized protein)
Mixed, incl. Phosphopantetheine attachment site, and AMP-binding enzyme C-terminal domain: CDV36_013665 (Uncharacterized protein); CDV36_012037 (Uncharacterized protein); CDV36_010432 (Uncharacterized protein); CDV36_007657 (Uncharacterized protein); CDV36_007299 (Uncharacterized protein)
Mixed, incl. Fatty acid biosynthesis, and Phosphopantetheine: CDV36_016380 (Carrier domain-containing protein); CDV36_016281 (Uncharacterized protein); CDV36_015948 (Uncharacterized protein); CDV36_015091 (Uncharacterized protein); CDV36_014878 (Uncharacterized protein); CDV36_014937 (Uncharacterized protein); CDV36_014812 (Carrier domain-containing protein); CDV36_014398 (Uncharacterized protein); CDV36_014185 (Uncharacterized protein); CDV36_014154 (3-oxoacyl-[acyl-carrier-protein] synthase); CDV36_014271 (Uncharacterized protein); CDV36_013813 (PKS_AT domain-containing protein); CDV36_013230 (Uncharacterized protein); CDV36_013105 (Carrier domain-containing protein); CDV36_012988 (Uncharacterized protein); CDV36_012790 (Uncharacterized protein); CDV36_012409 (ACPS domain-containing protein); CDV36_011673 (Uncharacterized protein); CDV36_011687 (Uncharacterized protein); CDV36_011016 (Uncharacterized protein); CDV36_010105 (Carrier domain-containing protein); CDV36_010106 (Uncharacterized protein); CDV36_010029 (Uncharacterized protein); CDV36_008044 (Carrier domain-containing protein); CDV36_008005 (BTB domain-containing protein); CDV36_008045 (AMP-binding domain-containing protein); CDV36_008046 (F-box domain-containing protein); CDV36_007638 (Uncharacterized protein); CDV36_006677 (Uncharacterized protein); CDV36_006537 (AMP-binding domain-containing protein); CDV36_006338 (Uncharacterized protein); CDV36_006273 (Uncharacterized protein); CDV36_006038 (AMP-binding domain-containing protein); CDV36_005974 (Uncharacterized protein); CDV36_005482 (Uncharacterized protein); CDV36_005402 (Uncharacterized protein); CDV36_005287 (Uncharacterized protein); CDV36_005168 (DUF4470 domain-containing protein); CDV36_004651 (Acyl carrier protein); CDV36_004846 (Carrier domain-containing protein); CDV36_004109 (Uncharacterized protein); CDV36_004005 (Uncharacterized protein); CDV36_003935 (Uncharacterized protein); CDV36_003918 (Uncharacterized protein); CDV36_003523 (Uncharacterized protein); CDV36_003462 (Uncharacterized protein); CDV36_003538 (KR domain-containing protein); CDV36_003331 (SnoaL-like domain-containing protein); CDV36_002935 (Fatty acid synthase subunit alpha); CDV36_002936 (PKS_AT domain-containing protein); CDV36_002541 (Uncharacterized protein); CDV36_002773 (Carrier domain-containing protein); CDV36_002581 (Uncharacterized protein); CDV36_002233 (Uncharacterized protein); CDV36_001889 (Uncharacterized protein); CDV36_001379 (Uncharacterized protein); CDV36_000950 (Carrier domain-containing protein); CDV36_000859 (Uncharacterized protein); CDV36_000396 (Uncharacterized protein); CDV36_000077 (Uncharacterized protein)
Fatty acid biosynthesis, and Phosphopantetheine: CDV36_016380 (Carrier domain-containing protein); CDV36_016281 (Uncharacterized protein); CDV36_015948 (Uncharacterized protein); CDV36_015091 (Uncharacterized protein); CDV36_014878 (Uncharacterized protein); CDV36_014937 (Uncharacterized protein); CDV36_014812 (Carrier domain-containing protein); CDV36_014185 (Uncharacterized protein); CDV36_014154 (3-oxoacyl-[acyl-carrier-protein] synthase); CDV36_014271 (Uncharacterized protein); CDV36_013813 (PKS_AT domain-containing protein); CDV36_013230 (Uncharacterized protein); CDV36_013105 (Carrier domain-containing protein); CDV36_012988 (Uncharacterized protein); CDV36_012790 (Uncharacterized protein); CDV36_012409 (ACPS domain-containing protein); CDV36_011687 (Uncharacterized protein); CDV36_011016 (Uncharacterized protein); CDV36_010105 (Carrier domain-containing protein); CDV36_010106 (Uncharacterized protein); CDV36_010029 (Uncharacterized protein); CDV36_008044 (Carrier domain-containing protein); CDV36_008005 (BTB domain-containing protein); CDV36_008045 (AMP-binding domain-containing protein); CDV36_008046 (F-box domain-containing protein); CDV36_007638 (Uncharacterized protein); CDV36_006677 (Uncharacterized protein); CDV36_006537 (AMP-binding domain-containing protein); CDV36_006338 (Uncharacterized protein); CDV36_006273 (Uncharacterized protein); CDV36_006038 (AMP-binding domain-containing protein); CDV36_005974 (Uncharacterized protein); CDV36_005402 (Uncharacterized protein); CDV36_005287 (Uncharacterized protein); CDV36_005168 (DUF4470 domain-containing protein); CDV36_004651 (Acyl carrier protein); CDV36_004846 (Carrier domain-containing protein); CDV36_004005 (Uncharacterized protein); CDV36_003918 (Uncharacterized protein); CDV36_003523 (Uncharacterized protein); CDV36_003462 (Uncharacterized protein); CDV36_003538 (KR domain-containing protein); CDV36_003331 (SnoaL-like domain-containing protein); CDV36_002935 (Fatty acid synthase subunit alpha); CDV36_002936 (PKS_AT domain-containing protein); CDV36_002541 (Uncharacterized protein); CDV36_002773 (Carrier domain-containing protein); CDV36_002581 (Uncharacterized protein); CDV36_002233 (Uncharacterized protein); CDV36_001379 (Uncharacterized protein); CDV36_000950 (Carrier domain-containing protein); CDV36_000859 (Uncharacterized protein); CDV36_000396 (Uncharacterized protein); CDV36_000077 (Uncharacterized protein)
Fatty acid biosynthesis, and Phosphopantetheine: CDV36_016380 (Carrier domain-containing protein); CDV36_016281 (Uncharacterized protein); CDV36_015948 (Uncharacterized protein); CDV36_015091 (Uncharacterized protein); CDV36_014878 (Uncharacterized protein); CDV36_014937 (Uncharacterized protein); CDV36_014812 (Carrier domain-containing protein); CDV36_014185 (Uncharacterized protein); CDV36_014154 (3-oxoacyl-[acyl-carrier-protein] synthase); CDV36_014271 (Uncharacterized protein); CDV36_013813 (PKS_AT domain-containing protein); CDV36_013230 (Uncharacterized protein); CDV36_013105 (Carrier domain-containing protein); CDV36_012988 (Uncharacterized protein); CDV36_012790 (Uncharacterized protein); CDV36_012409 (ACPS domain-containing protein); CDV36_011687 (Uncharacterized protein); CDV36_011016 (Uncharacterized protein); CDV36_010029 (Uncharacterized protein); CDV36_008044 (Carrier domain-containing protein); CDV36_008005 (BTB domain-containing protein); CDV36_008045 (AMP-binding domain-containing protein); CDV36_008046 (F-box domain-containing protein); CDV36_007638 (Uncharacterized protein); CDV36_006677 (Uncharacterized protein); CDV36_006537 (AMP-binding domain-containing protein); CDV36_006338 (Uncharacterized protein); CDV36_006273 (Uncharacterized protein); CDV36_005974 (Uncharacterized protein); CDV36_005402 (Uncharacterized protein); CDV36_005287 (Uncharacterized protein); CDV36_005168 (DUF4470 domain-containing protein); CDV36_004651 (Acyl carrier protein); CDV36_004846 (Carrier domain-containing protein); CDV36_004005 (Uncharacterized protein); CDV36_003918 (Uncharacterized protein); CDV36_003523 (Uncharacterized protein); CDV36_003538 (KR domain-containing protein); CDV36_002935 (Fatty acid synthase subunit alpha); CDV36_002936 (PKS_AT domain-containing protein); CDV36_002541 (Uncharacterized protein); CDV36_002773 (Carrier domain-containing protein); CDV36_002581 (Uncharacterized protein); CDV36_002233 (Uncharacterized protein); CDV36_001379 (Uncharacterized protein); CDV36_000950 (Carrier domain-containing protein); CDV36_000859 (Uncharacterized protein); CDV36_000396 (Uncharacterized protein); CDV36_000077 (Uncharacterized protein)
Fatty acid biosynthesis, and Phosphopantetheine attachment site: CDV36_016380 (Carrier domain-containing protein); CDV36_015948 (Uncharacterized protein); CDV36_015091 (Uncharacterized protein); CDV36_014878 (Uncharacterized protein); CDV36_014937 (Uncharacterized protein); CDV36_014812 (Carrier domain-containing protein); CDV36_014154 (3-oxoacyl-[acyl-carrier-protein] synthase); CDV36_014271 (Uncharacterized protein); CDV36_013813 (PKS_AT domain-containing protein); CDV36_013105 (Carrier domain-containing protein); CDV36_012988 (Uncharacterized protein); CDV36_012790 (Uncharacterized protein); CDV36_012409 (ACPS domain-containing protein); CDV36_011687 (Uncharacterized protein); CDV36_011016 (Uncharacterized protein); CDV36_010029 (Uncharacterized protein); CDV36_008046 (F-box domain-containing protein); CDV36_007638 (Uncharacterized protein); CDV36_006677 (Uncharacterized protein); CDV36_006338 (Uncharacterized protein); CDV36_006273 (Uncharacterized protein); CDV36_005974 (Uncharacterized protein); CDV36_005402 (Uncharacterized protein); CDV36_005287 (Uncharacterized protein); CDV36_005168 (DUF4470 domain-containing protein); CDV36_004651 (Acyl carrier protein); CDV36_004846 (Carrier domain-containing protein); CDV36_004005 (Uncharacterized protein); CDV36_003523 (Uncharacterized protein); CDV36_003538 (KR domain-containing protein); CDV36_002935 (Fatty acid synthase subunit alpha); CDV36_002936 (PKS_AT domain-containing protein); CDV36_002541 (Uncharacterized protein); CDV36_002773 (Carrier domain-containing protein); CDV36_002581 (Uncharacterized protein); CDV36_002233 (Uncharacterized protein); CDV36_001379 (Uncharacterized protein); CDV36_000859 (Uncharacterized protein); CDV36_000396 (Uncharacterized protein); CDV36_000077 (Uncharacterized protein)
Beta-ketoacyl synthase, C-terminal domain, and Biotin metabolism: CDV36_016380 (Carrier domain-containing protein); CDV36_015948 (Uncharacterized protein); CDV36_014878 (Uncharacterized protein); CDV36_014812 (Carrier domain-containing protein); CDV36_014154 (3-oxoacyl-[acyl-carrier-protein] synthase); CDV36_014271 (Uncharacterized protein); CDV36_013813 (PKS_AT domain-containing protein); CDV36_013105 (Carrier domain-containing protein); CDV36_012409 (ACPS domain-containing protein); CDV36_011016 (Uncharacterized protein); CDV36_008046 (F-box domain-containing protein); CDV36_007638 (Uncharacterized protein); CDV36_006677 (Uncharacterized protein); CDV36_006338 (Uncharacterized protein); CDV36_005974 (Uncharacterized protein); CDV36_005287 (Uncharacterized protein); CDV36_005168 (DUF4470 domain-containing protein); CDV36_004651 (Acyl carrier protein); CDV36_004846 (Carrier domain-containing protein); CDV36_003523 (Uncharacterized protein); CDV36_003538 (KR domain-containing protein); CDV36_002935 (Fatty acid synthase subunit alpha); CDV36_002936 (PKS_AT domain-containing protein); CDV36_002541 (Uncharacterized protein); CDV36_002773 (Carrier domain-containing protein); CDV36_002233 (Uncharacterized protein); CDV36_001379 (Uncharacterized protein); CDV36_000859 (Uncharacterized protein)
Beta-ketoacyl synthase, C-terminal domain, and Biotin metabolism: CDV36_015948 (Uncharacterized protein); CDV36_014878 (Uncharacterized protein); CDV36_014154 (3-oxoacyl-[acyl-carrier-protein] synthase); CDV36_014271 (Uncharacterized protein); CDV36_013813 (PKS_AT domain-containing protein); CDV36_013105 (Carrier domain-containing protein); CDV36_012409 (ACPS domain-containing protein); CDV36_011016 (Uncharacterized protein); CDV36_007638 (Uncharacterized protein); CDV36_006677 (Uncharacterized protein); CDV36_006338 (Uncharacterized protein); CDV36_005974 (Uncharacterized protein); CDV36_005287 (Uncharacterized protein); CDV36_005168 (DUF4470 domain-containing protein); CDV36_004651 (Acyl carrier protein); CDV36_003523 (Uncharacterized protein); CDV36_003538 (KR domain-containing protein); CDV36_002935 (Fatty acid synthase subunit alpha); CDV36_002936 (PKS_AT domain-containing protein); CDV36_002541 (Uncharacterized protein); CDV36_002773 (Carrier domain-containing protein); CDV36_002233 (Uncharacterized protein); CDV36_001379 (Uncharacterized protein)
Fatty acid synthase complex, and Biotin metabolism: CDV36_015948 (Uncharacterized protein); CDV36_014154 (3-oxoacyl-[acyl-carrier-protein] synthase); CDV36_014271 (Uncharacterized protein); CDV36_013813 (PKS_AT domain-containing protein); CDV36_012409 (ACPS domain-containing protein); CDV36_011016 (Uncharacterized protein); CDV36_007638 (Uncharacterized protein); CDV36_006338 (Uncharacterized protein); CDV36_005974 (Uncharacterized protein); CDV36_005287 (Uncharacterized protein); CDV36_005168 (DUF4470 domain-containing protein); CDV36_004651 (Acyl carrier protein); CDV36_003538 (KR domain-containing protein); CDV36_002935 (Fatty acid synthase subunit alpha); CDV36_002936 (PKS_AT domain-containing protein); CDV36_002541 (Uncharacterized protein); CDV36_002233 (Uncharacterized protein); CDV36_001379 (Uncharacterized protein)
Mixed, incl. Fatty acid synthase complex, and Fatty acid metabolism: CDV36_015948 (Uncharacterized protein); CDV36_014154 (3-oxoacyl-[acyl-carrier-protein] synthase); CDV36_013813 (PKS_AT domain-containing protein); CDV36_012409 (ACPS domain-containing protein); CDV36_005974 (Uncharacterized protein); CDV36_004651 (Acyl carrier protein); CDV36_003538 (KR domain-containing protein); CDV36_002935 (Fatty acid synthase subunit alpha); CDV36_002936 (PKS_AT domain-containing protein); CDV36_002541 (Uncharacterized protein); CDV36_002233 (Uncharacterized protein); CDV36_001379 (Uncharacterized protein)
Mixed, incl. Lipoate metabolic process, and Protein phosphopantetheinylation: CDV36_015948 (Uncharacterized protein); CDV36_014154 (3-oxoacyl-[acyl-carrier-protein] synthase); CDV36_013813 (PKS_AT domain-containing protein); CDV36_012409 (ACPS domain-containing protein); CDV36_004651 (Acyl carrier protein)
Biotin metabolism: CDV36_014271 (Uncharacterized protein); CDV36_011016 (Uncharacterized protein); CDV36_006338 (Uncharacterized protein); CDV36_005287 (Uncharacterized protein); CDV36_005168 (DUF4470 domain-containing protein)
Mixed, incl. Protein heterotetramerization, and Rhamnose catabolic process: CDV36_014937 (Uncharacterized protein); CDV36_012988 (Uncharacterized protein); CDV36_012790 (Uncharacterized protein); CDV36_010029 (Uncharacterized protein); CDV36_006273 (Uncharacterized protein); CDV36_005402 (Uncharacterized protein); CDV36_004005 (Uncharacterized protein); CDV36_002581 (Uncharacterized protein); CDV36_000396 (Uncharacterized protein); CDV36_000077 (Uncharacterized protein)
Protein heterotetramerization, and Rhamnose catabolic process: CDV36_012790 (Uncharacterized protein); CDV36_010029 (Uncharacterized protein); CDV36_005402 (Uncharacterized protein); CDV36_004005 (Uncharacterized protein); CDV36_000396 (Uncharacterized protein)
Mixed, incl. Diterpenoid biosynthesis, and Male sterility protein: CDV36_016281 (Uncharacterized protein); CDV36_008044 (Carrier domain-containing protein); CDV36_008045 (AMP-binding domain-containing protein); CDV36_006537 (AMP-binding domain-containing protein); CDV36_000950 (Carrier domain-containing protein)
Mixed, incl. Polyketide synthase dehydratase, and SnoaL-like domain: CDV36_010105 (Carrier domain-containing protein); CDV36_010106 (Uncharacterized protein); CDV36_006038 (AMP-binding domain-containing protein); CDV36_003462 (Uncharacterized protein); CDV36_003331 (SnoaL-like domain-containing protein)
Mostly uncharacterized, incl. MAP-kinase scaffold activity, and OTT_1508-like deaminase: CDV36_016215 (Uncharacterized protein); CDV36_015273 (AMP-binding domain-containing protein); CDV36_014814 (Uncharacterized protein); CDV36_014619 (Uncharacterized protein); CDV36_014569 (Uncharacterized protein); CDV36_013165 (Uncharacterized protein); CDV36_013097 (Uncharacterized protein); CDV36_012000 (Uncharacterized protein); CDV36_009092 (Uncharacterized protein); CDV36_007315 (Uncharacterized protein); CDV36_004385 (Uncharacterized protein); CDV36_003848 (Uncharacterized protein); CDV36_001811 (Uncharacterized protein); CDV36_001962 (Uncharacterized protein)
Mixed, incl. MAP-kinase scaffold activity, and OTT_1508-like deaminase: CDV36_016215 (Uncharacterized protein); CDV36_014569 (Uncharacterized protein); CDV36_013165 (Uncharacterized protein); CDV36_013097 (Uncharacterized protein); CDV36_012000 (Uncharacterized protein); CDV36_009092 (Uncharacterized protein); CDV36_007315 (Uncharacterized protein); CDV36_001962 (Uncharacterized protein)
Mixed, incl. Thioesterase-like superfamily, and Transferase family: CDV36_015273 (AMP-binding domain-containing protein); CDV36_014814 (Uncharacterized protein); CDV36_014619 (Uncharacterized protein); CDV36_004385 (Uncharacterized protein); CDV36_003848 (Uncharacterized protein); CDV36_001811 (Uncharacterized protein)
Short chain dehydrogenase, and Short-chain dehydrogenase/reductase, conserved site: CDV36_013300 (Uncharacterized protein); CDV36_012633 (Uncharacterized protein); CDV36_009723 (Uncharacterized protein); CDV36_009722 (Uncharacterized protein); CDV36_004839 (Uncharacterized protein); CDV36_000044 (Uncharacterized protein)
Mixed, incl. Berberine/berberine-like, and Acyl-CoA thioesterase, double hotdog domain: CDV36_013450 (FAD-binding PCMH-type domain-containing protein); CDV36_012609 (Uncharacterized protein); CDV36_008781 (Uncharacterized protein); CDV36_006011 (Carrier domain-containing protein); CDV36_006361 (FAD-binding PCMH-type domain-containing protein); CDV36_004599 (Uncharacterized protein); CDV36_004247 (FAD-binding PCMH-type domain-containing protein); CDV36_003850 (Uncharacterized protein); CDV36_003660 (FAD-binding PCMH-type domain-containing protein); CDV36_001146 (Uncharacterized protein)
Mixed, incl. Acyl-CoA thioesterase, double hotdog domain, and Fatty acyl-coenzyme A reductase, NAD-binding domain: CDV36_013450 (FAD-binding PCMH-type domain-containing protein); CDV36_008781 (Uncharacterized protein); CDV36_006011 (Carrier domain-containing protein); CDV36_006361 (FAD-binding PCMH-type domain-containing protein); CDV36_004247 (FAD-binding PCMH-type domain-containing protein)
Mixed, incl. Enzyme-substrate adaptor activity, and ANK repeat: CDV36_016061 (ANK_REP_REGION domain-containing protein); CDV36_014413 (ANK_REP_REGION domain-containing protein); CDV36_010742 (ANK_REP_REGION domain-containing protein); CDV36_009498 (IFRD domain-containing protein); CDV36_008636 (Uncharacterized protein); CDV36_008338 (Uncharacterized protein)
Short-chain dehydrogenase/reductase, conserved site: CDV36_015094 (Uncharacterized protein); CDV36_006441 (Uncharacterized protein); CDV36_005084 (Uncharacterized protein); CDV36_003090 (PKS_ER domain-containing protein); CDV36_000277 (Uncharacterized protein)
Mixed, incl. Mediator complex, and Cytochrome P450, E-class, group I: CDV36_016530 (Uncharacterized protein); CDV36_016231 (C3H1-type domain-containing protein); CDV36_016114 (Mediator of RNA polymerase II transcription subunit 14); CDV36_016040 (Uncharacterized protein); CDV36_015815 (Uncharacterized protein); CDV36_015796 (Uncharacterized protein); CDV36_015579 (Med12 domain-containing protein); CDV36_014968 (Uncharacterized protein); CDV36_014947 (Zn(2)-C6 fungal-type domain-containing protein); MED5 (Mediator of RNA polymerase II transcription subunit 5); CDV36_014203 (Uncharacterized protein); CDV36_012499 (Uncharacterized protein); CDV36_012440 (AMP-binding domain-containing protein); CDV36_012432 (Zn(2)-C6 fungal-type domain-containing protein); CDV36_012107 (Uncharacterized protein); CDV36_012051 (Uncharacterized protein); MED16 (Mediator of RNA polymerase II transcription subunit 16); CDV36_011232 (Uncharacterized protein); CDV36_010633 (Mediator of RNA polymerase II transcription subunit 31); CDV36_010420 (Mediator of RNA polymerase II transcription subunit 7); CDV36_010006 (Uncharacterized protein); CDV36_009408 (Uncharacterized protein); CDV36_009319 (Mediator of RNA polymerase II transcription subunit 13); CDV36_008199 (Serine/threonine-protein kinase SSN3); CDV36_008367 (Uncharacterized protein); CDV36_008170 (Uncharacterized protein); CDV36_007625 (Uncharacterized protein); CDV36_007295 (Uncharacterized protein); CDV36_007569 (Uncharacterized protein); CDV36_006932 (Uncharacterized protein); CDV36_007222 (Uncharacterized protein); CDV36_006845 (Uncharacterized protein); CDV36_006978 (Uncharacterized protein); CDV36_006953 (Zn(2)-C6 fungal-type domain-containing protein); CDV36_006502 (Uncharacterized protein); CDV36_006226 (Mediator of RNA polymerase II transcription subunit 21); CDV36_005981 (Uncharacterized protein); CDV36_005036 (Uncharacterized protein); MED10 (Mediator of RNA polymerase II transcription subunit 10); CDV36_004813 (Uncharacterized protein); CDV36_004477 (Uncharacterized protein); CDV36_004375 (Uncharacterized protein); CDV36_004656 (Uncharacterized protein); CDV36_004314 (NACHT domain-containing protein); CDV36_003649 (Uncharacterized protein); CDV36_003322 (Uncharacterized protein); CDV36_003119 (Uncharacterized protein); CDV36_002942 (Nitrogen assimilation transcription factor nit-4); CDV36_002941 (Uncharacterized protein); CDV36_002782 (Uncharacterized protein); CDV36_001950 (RNA polymerase II holoenzyme cyclin-like subunit); CDV36_001899 (Uncharacterized protein); CDV36_001937 (Uncharacterized protein); CDV36_001704 (Uncharacterized protein); CDV36_001761 (Uncharacterized protein); CDV36_001394 (Uncharacterized protein); CDV36_001204 (Uncharacterized protein); CDV36_001006 (Uncharacterized protein); CDV36_000486 (Mediator of RNA polymerase II transcription subunit 6); CDV36_000062 (Uncharacterized protein)
